Bipolaris_victoriae_FI3_GCF_000527765.1-O--70.93649516531909 (zoey-rw/soil_microbe_GEMs): Glycolysis / Gluconeogenesis
Organism: Bipolaris victoriae FI3
11 reactions and 14 genes.
The model file names no subsystems; reactions are grouped by the subsystem or pathway that their identifiers have in BiGG, VMH, KEGG or MetaCyc, so a group may be only a fragment of its pathway.

1. ethanol:NAD+ oxidoreductase (1.1.1.1|1.1.1.71)
   acetaldehyde + H+ + NADH(2-) <-> ethanol + NAD(1-)  (mitochondrion)
   Genes: XP_014550584.1 or XP_014552345.1 or XP_014552877.1
   KEGG R00754

2. (S)-Lactate:NAD+ oxidoreductase (1.1.1.27)
   H+ + NADH(2-) + pyruvate <-> (S)-lactate + NAD(1-)  (peroxisome)
   Genes: XP_014552351.1 or XP_014561514.1 or XP_014552350.1
   KEGG R00703

3. D-glyceraldehyde-3-phosphate aldose-ketose-isomerase (5.3.1.1)
   glycerone phosphate <-> D-glyceraldehyde 3-phosphate(2-)  (cytosol)
   Genes: XP_014559017.1 or XP_014553040.1
   KEGG R01015

4. D-glyceraldehyde-3-phosphate:NAD+ oxidoreductase (phosphorylating) (1.2.1.12|1.2.1.59)
   D-glyceraldehyde 3-phosphate(2-) + NAD(1-) + hydrogenphosphate -> 3-phosphonato-D-glyceroyl phosphate(4-) + H+ + NADH(2-)  (cytosol)
   Genes: XP_014561826.1
   KEGG R01061

5. ATP:3-phospho-D-glycerate 1-phosphotransferase (2.7.2.3)
   3-phosphonato-D-glyceroyl phosphate(4-) + ADP(3-) <-> 3-phosphonato-D-glycerate(3-) + ATP(4-)  (cytosol)
   Genes: XP_014554625.1
   KEGG R01512

6. D-phosphoglycerate 2.3-phosphomutase (5.4.2.11|5.4.2.12)
   3-phosphonato-D-glycerate(3-) <-> 2-phosphonato-D-glycerate(3-)  (cytosol)
   Genes: XP_014555540.1
   KEGG R01518

7. 2-phospho-D-glycerate hydro-lyase (phosphoenolpyruvate-forming) (4.2.1.11)
   2-phosphonato-D-glycerate(3-) <-> water + phosphonatoenolpyruvate  (cytosol)
   Genes: XP_014556789.1
   KEGG R00658

8. ethanol:NAD+ oxidoreductase (1.1.1.1|1.1.1.71)
   acetaldehyde + H+ + NADH(2-) <-> ethanol + NAD(1-)  (cytosol)
   Genes: XP_014550584.1 or XP_014552345.1 or XP_014552877.1
   KEGG R00754

9. (S)-Lactate:NAD+ oxidoreductase (1.1.1.27)
   (S)-lactate + NAD(1-) <-> H+ + NADH(2-) + pyruvate  (cytosol)
   Genes: XP_014552351.1 or XP_014561514.1 or XP_014552350.1
   KEGG R00703

10. D-Glucose 6-phosphate ketol-isomerase (5.3.1.9)
   alpha-D-glucose 6-phosphate(2-) <-> beta-D-fructofuranose 6-phosphate(2-)  (cytosol)
   Genes: XP_014559150.1
   KEGG R02740

11. D-Glucose 1-phosphate 1.6-phosphomutase (5.4.2.2|5.4.2.5)
   alpha-D-glucose 6-phosphate(2-) <-> alpha-D-glucose 1-phosphate(2-)  (cytosol)
   Genes: XP_014555837.1
   KEGG R00959

Genes: XP_014550584.1, XP_014552345.1, XP_014552877.1, XP_014552351.1, XP_014561514.1, XP_014552350.1, XP_014561826.1, XP_014554625.1, XP_014556789.1, XP_014559017.1, XP_014553040.1, XP_014559150.1, XP_014555540.1, XP_014555837.1